Exopolysaccharide biosynthesis - Desulfovibrio subterraneus
KEGG pathway dsb00543
Organism: Desulfovibrio subterraneus (Prokaryotes > Bacteria > Thermodesulfobacteriota > Desulfovibrio)
Genes are placed on KEGG's reference pathway by orthology. The organism may not use every step.
Class: Metabolism > Glycan biosynthesis and metabolism

Extracellular polysaccharides or exopolysaccharides (EPS) are diverse macromolecules synthesized by microorganisms and secreted into the surrounding environment. Major parts of biofilms for bacterial communities are formed by exopolysaccharides, such as colonic acid, alginate, Psl polysaccharide, poly-N-acetyl-glucosamine and vibrio polysaccharide. Other examples of EPSs include amylovoran and stewartan in plant-pathogenic bacteria, as well as industrially used xanthan.

Genes:
* LN040_07595: serine acetyltransferase [K00640; EC 2.3.1.30]
